Methionine Metabolism in Azotobacter vinelandii CA
Subsystem of EMBL GEMs Azotobacter vinelandii CA, a genome-scale metabolic model of Azotobacter vinelandii CA. It holds 17 reactions and 13 genes.
The model file names no subsystems; reactions are grouped by the subsystem or pathway that their identifiers have in BiGG, VMH, KEGG or MetaCyc, so a group may be only a fragment of its pathway.

1. Adenosylhomocysteinase (AHCi), EC 3.3.1.1
   S-Adenosyl-L-homocysteine + H2O ⇌ Adenosine + L-Homocysteine  (cytosol)
   Genes: ahcY [WP_041806865_1]

2. Methionine synthase (METS), EC 2.1.1.13
   5-Methyltetrahydrofolate + L-Homocysteine → H+ + L-Methionine + 5,6,7,8-Tetrahydrofolate  (cytosol)
   Genes: WP_012700034.1 or metH [WP_041807243_1]

3. Methionine adenosyltransferase (METAT), EC 2.5.1.6
   ATP + H2O + L-Methionine → S-Adenosyl-L-methionine + Phosphate + Diphosphate  (cytosol)
   Genes: metK [WP_012699234_1]

4. Methionine g lyase (METGL), EC 4.4.1.11
   H2O + L-Methionine → 2-Oxobutanoate + Ammonium + Methanethiol  (cytosol)
   Genes: ACZ5DL_RS07660 [WP_012701943_1] or ACZ5DL_RS03005 [WP_012702873_1]

5. Methionine oxidation (spontaneous) (METOX1s)
   Hydrogen peroxide + L-Methionine → H2O + L-Methionine Sulfoxide  (cytosol)
   Genes: none (spontaneous)

6. L-methionine-S-oxide reductase (METSOXR1), EC 1.8.4.14
   L-Methionine Sulfoxide + Reduced thioredoxin → H2O + L-Methionine + Oxidized thioredoxin  (cytosol)
   Genes: (trxA [WP_012699343_1] and msrA [WP_012702978_1]) or (msrA [WP_012702978_1] and trxA [WP_012703209_1])

7. Methionine oxidation 2 (spontaneous) (METOX2s)
   Hydrogen peroxide + L-Methionine → H2O + L-methionine-R-sulfoxide  (cytosol)
   Genes: none (spontaneous)

8. L-methionine-R-sulfoxide reductase (METSOXR2), EC 1.8.4.14
   L-methionine-R-sulfoxide + Reduced thioredoxin → H2O + L-Methionine + Oxidized thioredoxin  (cytosol)
   Genes: msrB [WP_012700175_1] or (trxA [WP_012699343_1] and msrB [WP_012700175_1]) or (msrB [WP_012700175_1] and trxA [WP_012703209_1])

9. METS (METS_1), EC 2.1.1.13
   5-Methyltetrahydrofolate + L-Homocysteine → L-Methionine + 5,6,7,8-Tetrahydrofolate  (cytosol)
   Genes: WP_012700034.1

10. Homoserine O trans acetylase (HSERTA), EC 2.3.1.31
   Acetyl-CoA + L-Homoserine ⇌ CoA + O Acetyl L homoserine  (cytosol)
   Genes: ACZ5DL_RS12030 [WP_012701062_1] or (WP_012698992.1 and metW [WP_041807492_1])

11. O acetylhomoserine  thiol  lyase (AHSERL2), EC 2.5.1.49
   Hydrogen sulfide + O Acetyl L homoserine → Acetate + H+ + L-Homocysteine  (cytosol)
   Genes: ACZ5DL_RS03005 [WP_012702873_1]

12. Metb1 (METB1), EC 2.5.1.48
   L-Cysteine + O Acetyl L homoserine → Acetate + L-Cystathionine + H+  (cytosol)
   Genes: ACZ5DL_RS03005 [WP_012702873_1]

13. Cystathionine b-lyase (CYSTL), EC 4.4.1.8
   L-Cystathionine + H2O → L-Homocysteine + Ammonium + Pyruvate  (cytosol)
   Genes: WP_012700751.1 or ACZ5DL_RS03005 [WP_012702873_1]

14. Homoserine O-succinyltransferase (HSST), EC 2.3.1.46
   L-Homoserine + Succinyl-CoA → CoA + O-Succinyl-L-homoserine  (cytosol)

15. O-succinylhomoserine lyase (L-cysteine) (SHSL1), EC 2.5.1.48
   L-Cysteine + O-Succinyl-L-homoserine → L-Cystathionine + H+ + Succinate  (cytosol)
   Genes: ACZ5DL_RS03005 [WP_012702873_1] or (ACZ5DL_RS07660 [WP_012701943_1] and ACZ5DL_RS03005 [WP_012702873_1])

16. O-succinylhomoserine lyase (H2S) (SHSL2r), EC 2.5.1.48
   Hydrogen sulfide + O-Succinyl-L-homoserine → H+ + L-Homocysteine + Succinate  (cytosol)
   Genes: ACZ5DL_RS03005 [WP_012702873_1]

17. O succinylhomoserine lyase  elimination   reversible (SHSL4r), EC 4.2.99.9
   H2O + O-Succinyl-L-homoserine → 2-Oxobutanoate + H+ + Ammonium + Succinate  (cytosol)
   Genes: ACZ5DL_RS03005 [WP_012702873_1] or (ACZ5DL_RS07660 [WP_012701943_1] and ACZ5DL_RS03005 [WP_012702873_1])